A KEGG organism pathway
Organism: Methanobrevibacter smithii (Prokaryotes > Archaea > Methanobacteriota > Methanobrevibacter)
Derived from the reference map by orthology, which does not show that the pathway is active here.

[Genes]
* Msm_0435: vacuolar-type H+-transporting ATP synthase, subunit A [K02117; EC 7.1.2.2, 7.2.2.1]
* Msm_0434: vacuolar-type H+-transporting ATP synthase, subunit B [K02118]
* Msm_0437: vacuolar-type H+-transporting ATP synthase, subunit C [K02119]
* Msm_0433: vacuolar-type H+-transporting ATP synthase, subunit D [K02120]
* Msm_0438: vacuolar-type H+-transporting ATP synthase, subunit E [K02121]
* Msm_0436: vacuolar-type H+-transporting ATP synthase, subunit F [K02122]
* Msm_0441: vacuolar-type H+-transporting ATP synthase, subunit H [K02107]
* Msm_0440: vacuolar-type H+-transporting ATP synthase, subunit I [K02123]
* Msm_0439: vacuolar-type H+-transporting ATP synthase, subunit K [K02124]
* Msm_0198: inorganic pyrophosphatase [K01507; EC 3.6.1.1]
* Msm_1424: polyphosphate kinase, ppk [K00937; EC 2.7.4.1]

Name of this pathway: Oxidative phosphorylation - Methanobrevibacter smithii
KEGG pathway msi00190
Class: Metabolism > Energy metabolism

[Modules complete in this genome]
* V/A-type ATPase, prokaryotes (M00159)
